Lagging strand synthesis

Organism: Selaginella moellendorffii
Source: Plant Reactome R-SMO-9675885

Inferred computationally, by protein orthology, from the curated rice pathway; names of forms and residue numbers follow that pathway's proteins.

Parent pathway: DNA strand Elongation

Steps in order:

Reaction 1: Formation of Okazaki fragments
Reaction: Processive complex => Processive complex:Okazaki fragment
Compartment: nucleoplasm
Catalysed by: DNA polymerase delta tetramer, DNA-directed DNA polymerase activity (EC 2.7.7.7)
Where:
  Processive complex = complex of DNA polymerase delta tetramer, RNA primer:DNA primer:origin duplex:PCNA homotrimer
  DNA polymerase delta tetramer = complex of Homologues of POLD1, Homologues of POLD2, LOC9648226, Ghost homologue of POLD4
  Homologues of POLD1 = any of SELMODRAFT_155333, LOC9651189
  Homologues of POLD2 = any of LOC9640238, SELMODRAFT_125908, LOC9632387, SELMODRAFT_129338
  RNA primer:DNA primer:origin duplex:PCNA homotrimer = complex of RNA primer:origin duplex:DNA primer, PCNA homotrimer
  RNA primer:origin duplex:DNA primer = complex of DNA primer, RNA primer:origin duplex:DNA polymerase alpha:primase complex
  RNA primer:origin duplex:DNA polymerase alpha:primase complex = complex of RNA primer, origin of replication, DNA polymerase alpha:primase
  DNA polymerase alpha:primase = complex of Homologues of POLA1, Homologues of POLA2, Homologues of POLA3, Ghost homologue of POLA4
  Homologues of POLA1 = any of SELMODRAFT_422725, LOC9655092, LOC9643052
  Homologues of POLA2 = any of LOC9637026, LOC9660127, SELMODRAFT_23326
  Homologues of POLA3 = any of LOC9633347, SELMODRAFT_135234
  PCNA homotrimer = complex of 3 Homologues of PCNA
  Homologues of PCNA = any of LOC9656599, LOC9638540
  Processive complex:Okazaki fragment = complex of Processive complex, Okazaki fragment
Follows, from another pathway: Formation of Processive complex (in Leading strand synthesis)
Leads to: step 2

Reaction 2: Formation of Flap intermediate
Reaction: Processive complex:Okazaki fragment => Processive complex:Okazaki fragment:Flap
Compartment: nucleoplasm
Where:
  Processive complex:Okazaki fragment:Flap = complex of Processive complex:Okazaki fragment, Flap

Members (17): LOC9632387, LOC9633347, LOC9637026, LOC9638540, LOC9640238, LOC9643052, LOC9648226, LOC9651189, LOC9655092, LOC9656599, LOC9660127, SELMODRAFT_125908, SELMODRAFT_129338, SELMODRAFT_135234, SELMODRAFT_155333, SELMODRAFT_23326, SELMODRAFT_422725